# Nucleotide excision repair - Nymphaea colorata (blue-petal water lily)
KEGG pathway ncol03420
Organism: Nymphaea colorata (blue-petal water lily) (Eukaryotes > Plants > Basal angiosperms > Water-lily family)
Genes are placed on KEGG's reference pathway by orthology. The organism may not use every step.
Class: Genetic Information Processing > Replication and repair

Nucleotide excision repair (NER) is a mechanism to recognize and repair bulky DNA damage caused by compounds, environmental carcinogens, and exposure to UV-light. In humans hereditary defects in the NER pathway are linked to at least three diseases: xeroderma pigmentosum (XP), Cockayne syndrome (CS), and trichothiodystrophy (TTD). The repair of damaged DNA involves at least 30 polypeptides within two different sub-pathways of NER known as transcription-coupled repair (TCR-NER) and global genome repair (GGR-NER). TCR refers to the expedited repair of lesions located in the actively transcribed strand of genes by RNA polymerase II (RNAP II). In GGR-NER the first step of damage recognition involves XPC-hHR23B complex together with XPE complex (in prokaryotes, uvrAB complex). The following steps of GGR-NER and TCR-NER are similar.

## Genes
  116246193: DNA polymerase I B, chloroplastic/mitochondrial-like [K02335; EC 2.7.7.7]
  116262899: RING-box protein 1a [K03868; EC 2.3.2.32]
  116259708: RING-box protein 1a-like [K03868; EC 2.3.2.32]
  116267465: cullin-4 [K10609]
  116264530: DNA damage-binding protein 1 [K10610]
  116253846: protein DAMAGED DNA-BINDING 2 isoform X1 [K10140]
  116262959: DNA repair protein RAD4 isoform X1 [K10838]
  116250284: ubiquitin receptor RAD23b-like isoform X1 [K10839]
  116250468: ubiquitin receptor RAD23b-like [K10839]
  116258873: ubiquitin receptor RAD23c-like [K10839]
  116258875: ubiquitin receptor RAD23d-like isoform X1 [K10839]
  116264163: WD repeat-containing protein ATCSA-1 [K10570]
  116265632: protein CHROMATIN REMODELING 8 [K10841]
  116261487: UV-stimulated scaffold protein A homolog [K23720]
  116259962: DNA-directed RNA polymerase II subunit RPB1 [K03006; EC 2.7.7.6]
  116259964: LOW QUALITY PROTEIN: DNA-directed RNA polymerase II subunit RPB1-like [K03006; EC 2.7.7.6]
  116247186: DNA-directed RNA polymerase II subunit RPB2 [K03010; EC 2.7.7.6]
  116260338: DNA-directed RNA polymerases II, IV and V subunit 3-like [K03011]
  116261453: DNA-directed RNA polymerase II subunit 4 [K03012]
  116251661: DNA-directed RNA polymerase II subunit 4-like [K03012]
  116249699: DNA-directed RNA polymerases II and IV subunit 5A-like isoform X1 [K03013]
  116258058: DNA-directed RNA polymerases II and IV subunit 5A [K03013]
  116249125: DNA-directed RNA polymerases IV and V subunit 5B-like [K03013]
  116248077: DNA-directed RNA polymerases II, IV and V subunit 6A-like [K03014]
  116263753: DNA-directed RNA polymerase II subunit RPB7 [K03015]
  116253615: DNA-directed RNA polymerases II, IV and V subunit 8B-like [K03016]
  116257448: DNA-directed RNA polymerases II, IV and V subunit 9A [K03017]
  116260030: DNA-directed RNA polymerase subunit 10-like protein [K03007]
  116247841: DNA-directed RNA polymerases II, IV and V subunit 12 [K03009]
  116256239: DNA-directed RNA polymerases II, IV and V subunit 11 [K03008]
  116252790: cyclin-dependent kinase D-2-like [K02202; EC 2.7.11.22, 2.7.11.23]
  116249816: uncharacterized protein LOC116249816 [K10842]
  116257482: cyclin-H1-1 isoform X2 [K06634]
  116260820: general transcription and DNA repair factor IIH helicase subunit XPB1-like [K10843; EC 5.6.2.4]
  116264874: general transcription and DNA repair factor IIH helicase subunit XPD [K10844; EC 5.6.2.3]
  116261694: general transcription and DNA repair factor IIH subunit TFB5 [K10845]
  116255673: general transcription and DNA repair factor IIH subunit TFB1-1-like isoform X1 [K03141]
  116253843: general transcription factor IIH subunit 2 isoform X1 [K03142]
  116250962: general transcription and DNA repair factor IIH subunit TFB4 isoform X1 [K03143]
  116256146: general transcription and DNA repair factor IIH subunit TFB2 isoform X1 [K03144]
  116250115: DNA repair protein UVH3 [K10846]
  116263244: replication protein A 70 kDa DNA-binding subunit A [K07466]
  116253356: replication protein A 70 kDa DNA-binding subunit A-like [K07466]
  116256972: replication protein A 70 kDa DNA-binding subunit B [K07466]
  116251030: replication protein A 32 kDa subunit A [K10739]
  116266102: replication protein A 32 kDa subunit A-like isoform X5 [K10739]
  116254552: replication protein A 14 kDa subunit-like [K10740]
  116254553: replication protein A 14 kDa subunit-like [K10740]
  116253395: DNA repair endonuclease UVH1 isoform X1 [K10848; EC 3.1.-.-]
  116261097: DNA excision repair protein ERCC-1 isoform X1 [K10849]
  116245945: DNA polymerase delta catalytic subunit isoform X1 [K02327; EC 2.7.7.7]
  116260538: DNA polymerase delta small subunit [K02328]
  116266637: uncharacterized protein LOC116266637 [K03504]
  116253338: uncharacterized protein LOC116253338 [K03505]
  116266165: DNA polymerase epsilon catalytic subunit A isoform X1 [K02324; EC 2.7.7.7]
  116259229: DNA polymerase epsilon subunit B [K02325; EC 2.7.7.7]
  116266557: DNA polymerase II subunit B4 [K02326; EC 2.7.7.7]
  116254714: proliferating cell nuclear antigen [K04802]
  116263011: replication factor C subunit 1 isoform X1 [K10754]
  116245277: LOW QUALITY PROTEIN: uncharacterized protein LOC116245277 [K10755]
  116249410: replication factor C subunit 2 isoform X1 [K10755]
  116260308: replication factor C subunit 2 [K10755]
  116266825: replication factor C subunit 3 [K10756]
  116246730: replication factor C subunit 3 isoform X1 [K10756]
  116266281: DNA ligase 1 [K10747; EC 6.5.1.1, 6.5.1.6, 6.5.1.7]
